A KEGG organism pathway
Organism: Tepidimonas taiwanensis (Prokaryotes > Bacteria > Betaproteobacteria > Tepidimonas)
Projected from a reference pathway through KEGG orthologs, so not all of it need apply to this organism.

Reaction sequence 1
Step 1: 5-Phospho-alpha-D-ribose 1-diphosphate <=> 1-(5-Phospho-D-ribosyl)-ATP. 1-(5-Phospho-D-ribosyl)-ATP + Diphosphate <=> ATP + 5-Phospho-alpha-D-ribose 1-diphosphate (R01071, EC 2.4.2.17). Catalysed by ATP phosphoribosyltransferase: hisG (LCC91_10115); ATP phosphoribosyltransferase regulatory subunit: LCC91_04140.
Step 2: 1-(5-Phospho-D-ribosyl)-ATP => Phosphoribosyl-AMP. 1-(5-Phospho-D-ribosyl)-ATP + H2O <=> Phosphoribosyl-AMP + Diphosphate (R04035, EC 3.6.1.31). Catalysed by phosphoribosyl-ATP pyrophosphohydrolase: LCC91_10075.
Step 3: Phosphoribosyl-AMP => 5-(5-Phospho-D-ribosylaminoformimino)-1-(5-phosphoribosyl)-imidazole-4-carboxamide. Phosphoribosyl-AMP + H2O <=> 5-(5-Phospho-D-ribosylaminoformimino)-1-(5-phosphoribosyl)-imidazole-4-carboxamide (R04037, EC 3.5.4.19). Catalysed by phosphoribosyl-AMP cyclohydrolase: hisI (LCC91_10080).
Step 4: 5-(5-Phospho-D-ribosylaminoformimino)-1-(5-phosphoribosyl)-imidazole-4-carboxamide <=> N-(5'-Phospho-D-1'-ribulosylformimino)-5-amino-1-(5''-phospho-D-ribosyl)-4-imidazolecarboxamide (R04640, EC 5.3.1.16). Catalysed by phosphoribosylformimino-5-aminoimidazole carboxamide ribotide isomerase: hisA (LCC91_10090).
Step 5: N-(5'-Phospho-D-1'-ribulosylformimino)-5-amino-1-(5''-phospho-D-ribosyl)-4-imidazolecarboxamide => D-erythro-1-(Imidazol-4-yl)glycerol 3-phosphate. N-(5'-Phospho-D-1'-ribulosylformimino)-5-amino-1-(5''-phospho-D-ribosyl)-4-imidazolecarboxamide + L-Glutamine <=> D-erythro-1-(Imidazol-4-yl)glycerol 3-phosphate + 1-(5'-Phosphoribosyl)-5-amino-4-imidazolecarboxamide + L-Glutamate (R04558, EC 4.3.2.10). Catalysed by imidazole glycerol-phosphate synthase subunit HisF: hisF (LCC91_10085); imidazole glycerol-phosphate synthase subunit HisH: hisH (LCC91_10095).
Step 6: D-erythro-1-(Imidazol-4-yl)glycerol 3-phosphate => 3-(Imidazol-4-yl)-2-oxopropyl phosphate. D-erythro-1-(Imidazol-4-yl)glycerol 3-phosphate <=> 3-(Imidazol-4-yl)-2-oxopropyl phosphate + H2O (R03457, EC 4.2.1.19). Catalysed by imidazoleglycerol-phosphate dehydratase: hisB (LCC91_10100).
Step 7: 3-(Imidazol-4-yl)-2-oxopropyl phosphate <=> L-Histidinol phosphate. L-Histidinol phosphate + 2-Oxoglutarate <=> 3-(Imidazol-4-yl)-2-oxopropyl phosphate + L-Glutamate (R03243, EC 2.6.1.9). Catalysed by histidinol-phosphate aminotransferase: LCC91_06050, hisC (LCC91_10105).
Step 8: L-Histidinol phosphate => L-Histidinol. L-Histidinol phosphate + H2O <=> L-Histidinol + Orthophosphate (R03013, EC 3.1.3.15). Catalysed by histidinol-phosphatase: LCC91_09895.
Step 9: L-Histidinol => L-Histidinal. L-Histidinol + NAD+ <=> L-Histidinal + NADH + H+ (R03012, EC 1.1.1.23). Catalysed by histidinol dehydrogenase: hisD (LCC91_10110).
Step 10: L-Histidinal => L-Histidine. L-Histidinal + H2O + NAD+ <=> L-Histidine + NADH + H+ (R01163, EC 1.1.1.23). Catalysed by histidinol dehydrogenase: hisD.

Reaction sequence 2 (genes listed for only part of it)
Step 1: L-Histidine => Urocanate. L-Histidine <=> Urocanate + Ammonia (R01168, EC 4.3.1.3). Catalysed by histidine ammonia-lyase: hutH (LCC91_04170).
Step 2: Urocanate => 4-Imidazolone-5-propanoate. 4-Imidazolone-5-propanoate <=> Urocanate + H2O (R02914, EC 4.2.1.49). Catalysed by urocanate hydratase: LCC91_04175.
Step 3: 4-Imidazolone-5-propanoate => N-Formimino-L-glutamate. 4-Imidazolone-5-propanoate + H2O <=> N-Formimino-L-glutamate (R02288, EC 3.5.2.7). Catalysed by imidazolonepropionase: hutI (LCC91_04165).
Step 4: N-Formimino-L-glutamate => N-Formyl-L-glutamate. Reaction R02286. No gene is listed for this step.
Step 5: N-Formyl-L-glutamate => L-Glutamate. Reaction R00525. No gene is listed for this step.
  Alternative to steps 4-5: N-Formimino-L-glutamate => L-Glutamate. N-Formimino-L-glutamate + H2O <=> L-Glutamate + Formamide (R02285, EC 3.5.3.8). Catalysed by formiminoglutamase: hutG (LCC91_04160).

Further reactions
  L-Glutamate + L-Cysteine => gamma-L-Glutamyl-L-cysteine. ATP + L-Glutamate + L-Cysteine <=> ADP + Orthophosphate + gamma-L-Glutamyl-L-cysteine (R00894, EC 6.3.2.2). Catalysed by glutamate---cysteine ligase: gshA (LCC91_00655).

Compounds on the reference map, across all species
L-Glutamate; 2-Oxoglutarate; L-Aspartate; L-Cysteine; 5-Phospho-alpha-D-ribose 1-diphosphate; L-Histidine; Carnosine; Histamine; N-Formimino-L-glutamate; gamma-L-Glutamyl-L-cysteine; Urocanate; L-Histidinol; N-Formyl-L-aspartate; N-Formyl-L-glutamate; L-Histidinol phosphate; N(pi)-Methyl-L-histidine; beta-Alanyl-N(pi)-methyl-L-histidine; 3-(Imidazol-4-yl)-2-oxopropyl phosphate; L-Histidinal; 1-(5-Phospho-D-ribosyl)-ATP; Phosphoribosyl-AMP; Imidazole-4-acetate; Imidazol-5-yl-pyruvate; N-Formimino-L-aspartate; 4-Imidazolone-5-propanoate; 1-(5-Phosphoribosyl)imidazole-4-acetate; D-erythro-1-(Imidazol-4-yl)glycerol 3-phosphate; 1-(5'-Phosphoribosyl)-5-amino-4-imidazolecarboxamide; 5-(5-Phospho-D-ribosylaminoformimino)-1-(5-phosphoribosyl)-imidazole-4-carboxamide; N-(5'-Phospho-D-1'-ribulosylformimino)-5-amino-1-(5''-phospho-D-ribosyl)-4-imidazolecarboxamide; N-Methylhistamine; Imidazole-4-acetaldehyde; (1-Ribosylimidazole)-4-acetate; 4-Imidazolone-5-acetate; 4-(beta-Acetylaminoethyl)imidazole; Hydantoin-5-propionate; Imidazole lactate; Ergothioneine; Thiourocanic acid; 4-Oxoglutaramate; Hercynine; Methylimidazole acetaldehyde; Methylimidazoleacetic acid; N-Carbamyl-L-glutamate; Isoglutamine; Formylisoglutamine; Dihydrourocanate; S-(Hercyn-2-yl)-L-cysteine S-oxide; gamma-L-Glutamyl-S-(hercyn-2-yl)-L-cysteine S-oxide

The pathway described above: Histidine metabolism - Tepidimonas taiwanensis
KEGG pathway ttw00340
Class: Metabolism > Amino acid metabolism

Modules complete in this genome
  Histidine biosynthesis, PRPP => histidine (M00026)
  Histidine degradation, histidine => N-formiminoglutamate => glutamate (M00045)

Related pathways
  Pentose phosphate pathway; Purine metabolism; Alanine, aspartate and glutamate metabolism
